Molybdopterin biosynthesis in Flavobacterium saccharophilum

Class: Cofactor biosynthesis. Proteins placed by automatic annotation (unreviewed entries).

Member: molybdopterin adenylyltransferase (EC 2.7.7.75). Genes: SAMN05444366_2307 (A0A1M7FXM2)
  molybdopterin + ATP + H(+) = adenylyl-molybdopterin + diphosphate [RHEA:31331]
Member: molybdopterin molybdotransferase (EC 2.10.1.1). Genes: SAMN05444366_2315 (A0A1M7FYV2)
  adenylyl-molybdopterin + molybdate = Mo-molybdopterin + AMP + H(+) [RHEA:35047]
Member: GTP 3',8-cyclase (EC 4.1.99.22). Genes: SAMN05444366_2306 (A0A1M7FXQ8)
  GTP + AH2 + S-adenosyl-L-methionine = (8S)-3',8-cyclo-7,8-dihydroguanosine 5'-triphosphate + 5'-deoxyadenosine + L-methionine + A + H(+) [RHEA:49576]
